A KEGG organism pathway
Organism: Pseudoalteromonas aliena (Prokaryotes > Bacteria > other Gammaproteobacteria > Pseudoalteromonas)
Genes are placed on KEGG's reference pathway by orthology. The organism may not use every step.
Only part of this genome's gene assignments is listed here.

## Genes
- B0W48_02365: beta-N-acetylhexosaminidase [K12373; EC 3.2.1.52]
- B0W48_03800: acid phosphatase [K14379; EC 3.1.3.2]
- B0W48_20475: acid phosphatase [K14379; EC 3.1.3.2]

This pathway is Lysosome - Pseudoalteromonas aliena.
KEGG pathway paln04142
Class: Cellular Processes > Transport and catabolism
